A KEGG organism pathway
Organism: Piscinibacter gummiphilus (Prokaryotes > Bacteria > Betaproteobacteria > Piscinibacter)
Genes are placed on KEGG's reference pathway by orthology. The organism may not use every step.

[Reactions]
3,4-Dihydroxybenzoate => 4-Carboxy-2-hydroxymuconate semialdehyde. 3,4-Dihydroxybenzoate + Oxygen <=> 4-Carboxy-2-hydroxymuconate semialdehyde (R01632, EC 1.13.11.8). Catalysed by protocatechuate 4,5-dioxygenase, beta chain: A4W93_06660.
4-Hydroxybenzaldehyde => 4-Hydroxybenzoate. 4-Hydroxybenzaldehyde + NAD+ + H2O <=> 4-Hydroxybenzoate + NADH + H+ (R01293, EC 1.2.1.28). Catalysed by benzaldehyde dehydrogenase (NAD): A4W93_21165.
Benzaldehyde => Benzoate. Benzaldehyde + NAD+ + H2O <=> Benzoate + NADH + H+ (R01419, EC 1.2.1.28). Catalysed by benzaldehyde dehydrogenase (NAD): A4W93_21165.
Phenol => 4-Hydroxybenzoate. 4-Hydroxybenzoate <=> Phenol + CO2 (R01238, EC 4.1.1.61). Catalysed by flavin prenyltransferase: A4W93_24415.
Crotonoyl-CoA => (S)-3-Hydroxybutanoyl-CoA. (S)-3-Hydroxybutanoyl-CoA <=> Crotonoyl-CoA + H2O (R03026, EC 4.2.1.17). Catalysed by enoyl-CoA hydratase: A4W93_07295.
Thiobenzamide => Thiobenzamide S-oxide. Thiobenzamide + Oxygen + NADPH + H+ <=> Thiobenzamide S-oxide + NADP+ + H2O (R07836, EC 1.14.13.-). Catalysed by monooxygenase: A4W93_16365.
Thiobenzamide S-oxide => Thiobenzamide S,S-dioxide. Thiobenzamide S-oxide + NADPH + H+ + Oxygen <=> Thiobenzamide S,S-dioxide + NADP+ + H2O (R07837, EC 1.14.13.-). Catalysed by monooxygenase: A4W93_16365.
Benzonitrile => Benzoate. Benzonitrile + 2 H2O <=> Benzoate + Ammonia (R05591, EC 3.5.5.1). Catalysed by nitrilase: A4W93_02370.
Benzamide => Benzoate. Benzamide + H2O <=> Benzoate + Ammonia (R05590, EC 3.5.1.4). Catalysed by amidase: amiE (A4W93_02305), A4W93_03810, A4W93_08795, A4W93_10900, A4W93_16150.
3-O-Methylgallate => 2-Pyrone-4,6-dicarboxylate. 3-O-Methylgallate + Oxygen <=> 2-Pyrone-4,6-dicarboxylate + Methanol (R04280, EC 1.13.11.8). Catalysed by protocatechuate 4,5-dioxygenase, beta chain: A4W93_06660.
2-Pyrone-4,6-dicarboxylate => (1E)-4-Oxobut-1-ene-1,2,4-tricarboxylate. 2-Pyrone-4,6-dicarboxylate + H2O <=> (1E)-4-Oxobut-1-ene-1,2,4-tricarboxylate (R04277, EC 3.1.1.57). Catalysed by 2-pyrone-4,6-dicarboxylate lactonase: A4W93_03355.
3-Hydroxy-5-oxohexanoate => 3-Hydroxy-5-oxohexanoyl-CoA. 3-Hydroxy-5-oxohexanoate + Acetyl-CoA <=> 3-Hydroxy-5-oxohexanoyl-CoA + Acetate (R07832, EC 2.8.3.8). Catalysed by acetate CoA/acetoacetate CoA-transferase alpha subunit: A4W93_16490; acetate CoA/acetoacetate CoA-transferase beta subunit: A4W93_16495.
Gallate => (1E)-4-Oxobut-1-ene-1,2,4-tricarboxylate. Gallate + Oxygen <=> (1E)-4-Oxobut-1-ene-1,2,4-tricarboxylate (R09565, EC 1.13.11.57, 1.13.11.8). Catalysed by gallate dioxygenase: A4W93_03465; protocatechuate 4,5-dioxygenase, beta chain: A4W93_06660.
3-O-Methylgallate => 4-Carboxy-2-hydroxy-6-methoxy-6-oxohexa-2,4-dienoate. 3-O-Methylgallate + Oxygen <=> 4-Carboxy-2-hydroxy-6-methoxy-6-oxohexa-2,4-dienoate (R09272, EC 1.13.11.8). Catalysed by protocatechuate 4,5-dioxygenase, beta chain: A4W93_06660.

Name of this pathway: Aminobenzoate degradation - Piscinibacter gummiphilus
KEGG pathway rgu00627
Class: Metabolism > Xenobiotics biodegradation and metabolism
